L-phenylalanine degradation in Geodermatophilus poikilotrophus

Class: Amino-acid degradation. Proteins placed by automatic annotation (unreviewed entries).

Other members. Genes: SAMN04488546_1930 (A0A1I0D6T0)
